AMP biosynthesis via de novo pathway in Sulfuracidifex metallicus DSM 6482 = JCM 9184

Class: Purine metabolism. Proteins placed by automatic annotation (unreviewed entries).

Sub-pathway: AMP from IMP
Step 1 of 2: adenylosuccinate synthase (EC 6.3.4.4). Genes: purA (GC250_04125, A0A6A9QMZ4)
  IMP + L-aspartate + GTP = N(6)-(1,2-dicarboxyethyl)-AMP + GDP + phosphate + 2 H(+) [RHEA:15753]
Step 2 of 2: adenylosuccinate lyase (EC 4.3.2.2). Genes: GC250_04140 (A0A6A9QLR6)
  N(6)-(1,2-dicarboxyethyl)-AMP = fumarate + AMP [RHEA:16853]
  (2S)-2-[5-amino-1-(5-phospho-beta-D-ribosyl)imidazole-4-carboxamido]succinate = 5-amino-1-(5-phospho-beta-D-ribosyl)imidazole-4-carboxamide + fumarate [RHEA:23920]
